Path2Models BMID000000141820: Isoquinoline alkaloid biosynthesis
Organism: Azospirillum sp. (strain B510)
3 reactions and 6 genes.
The model assigns no subsystems; reactions are grouped by the KEGG pathway of their KEGG reaction, so a group may be only a fragment of its pathway. Arrows are two-way because the pipeline did not curate directions.

1. 4-(2-Aminoethyl)-1,2-benzenediol:oxygen oxidoreductase(deaminating)(flavin-containing), EC 1.4.3.21, 1.4.3.4, 1.4.3.6, 1.4.9.2
   H2O + dopamine + dioxygen <-> 3,4-dihydroxyphenylacetaldehyde + NH4(+) + hydrogen peroxide  (intracellular)
   Genes: AZL_b03560 or MetaCyc_GBYD_4464_MONOMER

2. L-Tyrosine:oxygen oxidoreductase (deaminating), EC 1.4.3.2
   H(+) + H2O + dioxygen + L-tyrosine zwitterion <-> H(+) + NH4(+) + 3-(4-hydroxyphenyl)pyruvate + hydrogen peroxide  (intracellular)
   Genes: AZL_001910 or AZL_a03920 or AZL_c02140

3. L-tyrosine:2-oxoglutarate aminotransferase, EC 2.6.1.1, 2.6.1.5, 2.6.1.57, 2.6.1.9
   2-oxoglutarate + L-tyrosine zwitterion <-> 3-(4-hydroxyphenyl)pyruvate + L-glutamate  (intracellular)
   Genes: AZL_001910 or AZL_a03920 or AZL_c02140 or MetaCyc_GBYD_4957_MONOMER

Genes: AZL_b03560, MetaCyc_GBYD_4464_MONOMER, AZL_001910, AZL_a03920, AZL_c02140, MetaCyc_GBYD_4957_MONOMER